# Breast cancer - Panthera leo (lion)
KEGG pathway plez05224
Organism: Panthera leo (lion) (Eukaryotes > Animals > Mammals > Carnivora)
Genes are placed on KEGG's reference pathway by orthology. The organism may not use every step.
Class: Human Diseases > Cancer: specific types

Interactions and regulation (reference wiring, genes placed by orthology)
  Estradiol-17beta binds the complex of NCOA1/NCOA3 + FOS/JUN/SP1 + ESR1/ESR2.
  ESR1/ESR2 induces expression of CCND1 and MYC.
  Estradiol-17beta binds ESR1/ESR2.
  Progesterone binds PGR.
  Estradiol-17beta binds the complex of NCOA1/NCOA3 + ESR1/ESR2.
  Progesterone binds the complex of PGR + NCOA1/NCOA3.
  FGF1 group (FGF1, FGF2, FGF4, FGF3, FGF18, FGF8, FGF22, FGF9, FGF20, FGF17, FGF5, FGF7, FGF6, FGF10, FGF19, FGF21, FGF23) activates FGFR1.
  FGFR1 activates SHC1 group (SHC1, SHC2, SHC3, SHC4) and PIK3CA group (PIK3CA, PIK3CD, PIK3CB, PIK3R2, PIK3R1, 122226940 [PIK3R1_2_3]).
  SHC1 group activates GRB2.
  GRB2 activates SOS1/SOS2.
  SOS1/SOS2 activates HRAS/KRAS/NRAS.
  HRAS/KRAS/NRAS activates BRAF/RAF1.
  BRAF/RAF1 activates MAP2K1/MAP2K2 by phosphorylation.
  MAP2K1/MAP2K2 activates MAPK1/MAPK3 by phosphorylation.
  PIK3CA group activates Phosphatidylinositol-3,4,5-trisphosphate.
  Phosphatidylinositol-3,4,5-trisphosphate activates AKT2/AKT3/AKT1.
  AKT2/AKT3/AKT1 indirectly activates MTOR.
  MTOR activates RPS6KB2/RPS6KB1.
  ERBB2 activates SHC1 group and PIK3CA group.
  PTEN inhibits Phosphatidylinositol-3,4,5-trisphosphate by dephosphorylation.
  PGR induces expression of WNT1/WNT4 and TNFSF11.
  IGF1 activates IGF1R.
  IGF1R activates SHC1 group and PIK3CA group.
  EGF activates EGFR.
  EGFR activates SHC1 group and PIK3CA group.
  TP53 has lost its interaction with CDKN1A, GADD45G/GADD45B/GADD45A, BAX, BAK1, DDB2 and POLK.
  The complex of CDK4/CDK6 + CCND1 phosphorylates RB1.
  RB1 dissociates from E2F1/E2F2/E2F3.
  JAG1/JAG2 activates NOTCH1 group (NOTCH1, NOTCH2, NOTCH3, NOTCH4).
  NOTCH1 group induces expression of ERBB2, HES1/HES5, HEY1/HEY2/HEYL and FLT4.
  HES1/HES5 induces expression of CCND1, CDKN1A, MYC, NFKB2 and ERBB2.
  HEY1/HEY2/HEYL induces expression of CCND1, CDKN1A, MYC, NFKB2 and ERBB2.
  KIT activates SHC1 group and PIK3CA group.
  DLL3/DLL1/DLL4 activates NOTCH1 group.
  WNT2 group (WNT2, WNT2B, WNT4, WNT5A, WNT5B, WNT6, WNT7A, WNT7B, WNT8A, WNT9B, WNT9A, WNT10B, WNT10A, WNT11, WNT16, WNT1) activates the complex of LRP5/LRP6 + FZD1 group (FZD1, FZD7, FZD2, FZD3, FZD4, FZD8, FZD5, FZD6, FZD10, FZD9).
  FZD1 group activates DVL2/DVL1/DVL3.
  DVL2/DVL1/DVL3 inhibits GSK3B.
  GSK3B inhibits CTNNB1 by phosphorylation.
  GSK3B binds AXIN1/AXIN2.
  AXIN1/AXIN2 binds APC2/APC.
  CTNNB1 binds CSNK1A1.
  CTNNB1 activates TCF7/TCF7L2/LEF1.
  TCF7/TCF7L2/LEF1 induces expression of MYC and CCND1.
  FRAT2 binds DVL2/DVL1/DVL3.

Genes
  WNT2 (122213532): wingless-type MMTV integration site family, member 2 [K00182]
  WNT2B (122228411): wingless-type MMTV integration site family, member 2 [K00182]
  WNT4 (122228536): wingless-type MMTV integration site family, member 4 [K00408]
  WNT5A (122214470): wingless-type MMTV integration site family, member 5 [K00444]
  WNT5B (122224081): wingless-type MMTV integration site family, member 5 [K00444]
  WNT6 (122228259): wingless-type MMTV integration site family, member 6 [K00445]
  WNT7A (122204317): wingless-type MMTV integration site family, member 7 [K00572]
  WNT7B (122223763): wingless-type MMTV integration site family, member 7 [K00572]
  WNT8A (122200421): protein Wnt-8a [K00714]
  PIK3CA (122198690): phosphatidylinositol-4,5-bisphosphate 3-kinase catalytic subunit alpha/beta/delta [K00922; EC 2.7.1.153]
  PIK3CD (122227659): phosphatidylinositol-4,5-bisphosphate 3-kinase catalytic subunit alpha/beta/delta [K00922; EC 2.7.1.153]
  PIK3CB (122229483): phosphatidylinositol-4,5-bisphosphate 3-kinase catalytic subunit alpha/beta/delta [K00922; EC 2.7.1.153]
  WNT9B (122206905): wingless-type MMTV integration site family, member 9 [K01064]
  WNT9A (122215870): wingless-type MMTV integration site family, member 9 [K01064]
  PTEN (122202835): phosphatidylinositol-3,4,5-trisphosphate 3-phosphatase and dual-specificity protein phosphatase PTEN [K01110; EC 3.1.3.16, 3.1.3.48, 3.1.3.67]
  WNT10B (122225642): wingless-type MMTV integration site family, member 10 [K01357]
  WNT10A (122228261): wingless-type MMTV integration site family, member 10 [K01357]
  WNT11 (122199936): wingless-type MMTV integration site family, member 11 [K01384]
  WNT16 (122210448): wingless-type MMTV integration site family, member 16 [K01558]
  APC2 (122213675): (RefSeq) adenomatous polyposis coli protein 2 isoform X1 [K02085]
  APC (122224009): (RefSeq) adenomatous polyposis coli protein isoform X1 [K02085]
  CDK4 (122224752): cyclin-dependent kinase 4 [K02089; EC 2.7.11.22]
  CDK6 (122207690): cyclin-dependent kinase 6 [K02091; EC 2.7.11.22]
  CTNNB1 (122229389): catenin beta 1 [K02105]
  AXIN1 (122209483): axin 1 [K02157]
  BAX (122207795): apoptosis regulator BAX [K02159]
  FZD2 (122206567): frizzled 2 [K02235]
  FZD3 (122217657): frizzled 3 [K02329]
  DVL2 (122206052): segment polarity protein dishevelled [K02353]
  DVL1 (122227077): segment polarity protein dishevelled [K02353]
  DVL3 (122230033): segment polarity protein dishevelled [K02353]
  FZD4 (122200330): frizzled 4 [K02354]
  FZD8 (122224052): frizzled 5/8 [K02375]
  FZD5 (122226557): frizzled 5/8 [K02375]
  FZD6 (122211069): frizzled 6 [K02376]
  FZD1 (122207374): frizzled 1/7 [K02432]
  FZD7 (122226499): frizzled 1/7 [K02432]
  NOTCH1 (122205364): Notch 1 [K02599]
  TCF7 (122217706): transcription factor 7 [K02620]
  PIK3R2 (122214173): phosphoinositide-3-kinase regulatory subunit alpha/beta/delta [K02649]
  PIK3R1 (122220865): phosphoinositide-3-kinase regulatory subunit alpha/beta/delta [K02649]
  122226940: phosphoinositide-3-kinase regulatory subunit alpha/beta/delta [K02649]
  HRAS (122199586): GTPase HRas [K02833]
  FZD10 (122203612): frizzled 9/10 [K02842]
  FZD9 (122209320): frizzled 9/10 [K02842]
  LRP5 (122199601): low density lipoprotein receptor-related protein 5/6 [K03068]
  LRP6 (122224250): low density lipoprotein receptor-related protein 5/6 [K03068]
  GSK3B (122229720): glycogen synthase kinase 3 beta [K03083; EC 2.7.11.26]
  FRAT2 (122201940): frequently rearranged in advanced T-cell lymphomas 2 [K03096]
  SOS1 (122216393): son of sevenless [K03099]
  SOS2 (122222562): son of sevenless [K03099]
  WNT1 (122225643): wingless-type MMTV integration site family, member 1 [K03209]
  POLK (122221698): DNA polymerase kappa [K03511; EC 2.7.7.7]
  EGF (122217951): epidermal growth factor [K04357]
  FGF4 (122201097): fibroblast growth factor [K04358]
  FGF3 (122201370): fibroblast growth factor [K04358]
  FGF18 (122201427): fibroblast growth factor [K04358]
  FGF8 (122202129): fibroblast growth factor [K04358]
  FGF22 (122213255): fibroblast growth factor [K04358]
  FGF9 (122214314): fibroblast growth factor [K04358]
  FGF20 (122216856): fibroblast growth factor [K04358]
  FGF17 (122216883): fibroblast growth factor [K04358]
  FGF5 (122217093): fibroblast growth factor [K04358]
  FGF7 (122222062): fibroblast growth factor [K04358]
  FGF6 (122225540): fibroblast growth factor [K04358]
  FGF10 (122226690): fibroblast growth factor [K04358]
  EGFR (122205603): epidermal growth factor receptor [K04361; EC 2.7.10.1]
  FGFR1 (122217613): fibroblast growth factor receptor 1 [K04362; EC 2.7.10.1]
  GRB2 (122207289): growth factor receptor-bound protein 2 [K04364]
  BRAF (122212673): B-Raf proto-oncogene serine/threonine-protein kinase [K04365; EC 2.7.11.1]
  RAF1 (122203952): RAF proto-oncogene serine/threonine-protein kinase [K04366; EC 2.7.11.1]
  MAP2K1 (122221892): mitogen-activated protein kinase kinase 1 [K04368; EC 2.7.12.2]
  MAP2K2 (122213780): mitogen-activated protein kinase kinase 2 [K04369; EC 2.7.12.2]
  MAPK1 (122203763): mitogen-activated protein kinase 1/3 [K04371; EC 2.7.11.24]
  MAPK3 (122209715): mitogen-activated protein kinase 1/3 [K04371; EC 2.7.11.24]
  MYC (122211098): Myc proto-oncogene protein [K04377]
  FOS (122222954): proto-oncogene protein c-fos [K04379]
  AXIN2 (122206748): axin 2 [K04385]
  GADD45G (122205079): growth arrest and DNA-damage-inducible protein [K04402]
  GADD45B (122213261): growth arrest and DNA-damage-inducible protein [K04402]
  GADD45A (122227766): growth arrest and DNA-damage-inducible protein [K04402]
  JUN (122227677): transcription factor AP-1 [K04448]
  TP53 (122206426): tumor protein p53 [K04451]
  AKT2 (122209105): RAC serine/threonine-protein kinase [K04456; EC 2.7.11.1]
  AKT3 (122212478): RAC serine/threonine-protein kinase [K04456; EC 2.7.11.1]
  AKT1 (122223188): RAC serine/threonine-protein kinase [K04456; EC 2.7.11.1]
  NFKB2 (122202826): nuclear factor of kappa light polypeptide gene enhancer in B-cells 2 [K04469]
  TCF7L2 (122202378): transcription factor 7-like 2 [K04491]
  LEF1 (122217968): lymphoid enhancer-binding factor 1 [K04492]
  CCND1 (122199681): G1/S-specific cyclin-D1 [K04503]
  SP1 (122224615): transcription factor Sp1 [K04684]
  RPS6KB2 (122199733): ribosomal protein S6 kinase beta [K04688; EC 2.7.11.1]
  RPS6KB1 (122207376): ribosomal protein S6 kinase beta [K04688; EC 2.7.11.1]
  ERBB2 (122206411): receptor tyrosine-protein kinase erbB-2 [K05083; EC 2.7.10.1]
  IGF1R (122221672): insulin-like growth factor 1 receptor [K05087; EC 2.7.10.1]
  KIT (122218227): proto-oncogene tyrosine-protein kinase Kit [K05091; EC 2.7.10.1]
  FLT4 (122216065): FMS-like tyrosine kinase 4 [K05097; EC 2.7.10.1]
  IGF1 (122225002): insulin-like growth factor 1 [K05459]
  TNFSF11 (122212912): tumor necrosis factor ligand superfamily member 11 [K05473]
  DLL3 (122208182): delta [K06051]
  DLL1 (122220619): delta [K06051]
  DLL4 (122222173): delta [K06051]
  JAG1 (122215816): jagged-1 [K06052]
  HES1 (122229755): hairy and enhancer of split 1 [K06054]
  HES5 (122227417): hairy and enhancer of split 5 [K06055]
  SHC1 (122211751): SHC-transforming protein 1 [K06279]
  RB1 (122206562): retinoblastoma-associated protein [K06618]
  E2F3 (122219520): transcription factor E2F3 [K06620]
  CDKN1A (122219837): cyclin-dependent kinase inhibitor 1A [K06625]
  MTOR (122228743): serine/threonine-protein kinase mTOR [K07203; EC 2.7.11.1]
  KRAS (122224356): GTPase KRas [K07827]
  NRAS (122228482): GTPase NRas [K07828]
  ESR1 (122220501): estrogen receptor alpha [K08550]
  ESR2 (122222811): estrogen receptor beta [K08551]
  PGR (122199303): progesterone receptor [K08556]
  BRCA2 (122225873): breast cancer 2 susceptibility protein [K08775]
  CSNK1A1 (122226405): casein kinase 1, alpha [K08957; EC 2.7.11.1]
  HEY1 (122210652): hairy and enhancer of split related with YRPW motif [K09091]
  HEY2 (122220360): hairy and enhancer of split related with YRPW motif [K09091]
  HEYL (122227779): hairy and enhancer of split related with YRPW motif [K09091]
  NCOA1 (122216555): nuclear receptor coactivator 1 [K09101; EC 2.3.1.48]
  E2F2 (122227484): transcription factor E2F2 [K09389]
  DDB2 (122199249): DNA damage-binding protein 2 [K10140]
  BRCA1 (122207223): breast cancer type 1 susceptibility protein [K10605; EC 2.3.2.27]
  NCOA3 (122215453): nuclear receptor coactivator 3 [K11256; EC 2.3.1.48]
  BAK1 (122219783): Bcl-2 homologous antagonist/killer [K14021]
  SHC2 (122213645): SHC-transforming protein 2 [K17447]
  SHC3 (122204960): SHC-transforming protein 3 [K17448]
  SHC4 (122222065): SHC-transforming protein 4 [K17449]
  E2F1 (122215649): transcription factor E2F1 [K17454]
  FGF1 (122219624): fibroblast growth factor 1 [K18496]
  FGF2 (122218441): fibroblast growth factor 2 [K18497]
  NOTCH2 (122228565): Notch 2 [K20994]
  NOTCH3 (122214092): Notch 3 [K20995]
  NOTCH4 (122219731): Notch 4 [K20996]
  JAG2 (122223200): jagged-2 [K21635]
  FGF23 (122225538): fibroblast growth factor 23 [K22428]
  FGF21 (122208967): fibroblast growth factor 21 [K22429]
  FGF19 (122201369): fibroblast growth factor 19 [K22603]
